Organism: Spirodela polyrhiza
Source: MapMan bin assignment (MapMan store resource 545)

Genes assigned to this bin (2):
- spipo4g0085700
- spipo4g0083600

MapMan bin: RNA biosynthesis > organelle machinery > RNA polymerase activities > plastid-encoded RNA polymerase (PEP) complex > PEP assembly/activity regulation > regulatory factor (NCP/RCB)
Identifier: 15.6.1.2.4.3
Parent bin: RNA biosynthesis > organelle machinery > RNA polymerase activities > plastid-encoded RNA polymerase (PEP) complex > PEP assembly/activity regulation
